Organism: Zea mays Oh43
Source: MaizeGDB_E2P2_Oh43 E2P2 pathway table (computationally predicted pathway/genome database)

Reactions in order:
1. UDP-α-D-galactose + a 1,2-diacyl-sn-glycerol => a 1,2-diacyl-3-O-(β-D-galactopyranosyl)-sn-glycerol + UDP + H+ (EC 2.4.1.46)
   enzyme: monogalactosyldiacylglycerol synthase, encoded by Zm00039ab035440, Zm00039ab263660, Zm00039ab319790
2. 2 1,2-diacyl-3-O-(β-D-galactopyranosyl)-sn-glycerol => a 1,2-diacyl-sn-glycerol + a 1,2-diacyl-3-O-[β-D-galactosyl-(1→6)-β-D-galactosyl]-sn-glycerol (EC 2.4.1.184)
   enzyme: galactolipid galactosyltransferase, encoded by Zm00039ab116760
3. a 1,2-diacyl-3-O-(β-D-galactopyranosyl)-sn-glycerol + a 1,2-diacyl-3-O-[β-D-galactosyl-(1→6)-β-D-galactosyl]-sn-glycerol => a trigalactosyldiacylglycerol + a 1,2-diacyl-sn-glycerol (EC 2.4.1.184)
   no enzyme is linked to this step in the database
4. a 1,2-diacyl-3-O-(β-D-galactopyranosyl)-sn-glycerol + a trigalactosyldiacylglycerol => a tetragalactosyldiacylglycerol + a 1,2-diacyl-sn-glycerol (EC 2.4.1.184)
   no enzyme is linked to this step in the database
5. UDP-α-D-galactose + a 1,2-diacyl-3-O-(β-D-galactopyranosyl)-sn-glycerol => an α,β-digalactosyldiacylglycerol + UDP + H+ (EC 2.4.1.241)
   enzyme: digalactosyldiacylglycerol synthase, encoded by Zm00039ab008980, Zm00039ab012350, Zm00039ab083910, Zm00039ab091130, Zm00039ab206620, Zm00039ab206880, Zm00039ab248360, Zm00039ab303950, Zm00039ab303960, Zm00039ab432380
   follows step 1

Genes (14): Zm00039ab035440, Zm00039ab263660, Zm00039ab319790, Zm00039ab116760, Zm00039ab008980, Zm00039ab012350, Zm00039ab083910, Zm00039ab091130, Zm00039ab206620, Zm00039ab206880, Zm00039ab248360, Zm00039ab303950, Zm00039ab303960, Zm00039ab432380

Pathway name: galactolipid biosynthesis I

Identifier: PWY-401
Synonyms: galactosylglyceride biosynthesis I; glycosylglyceride biosynthesis
Pathway class: Glycolipid Biosynthesis
Evidence in the reference record: computational

Summary (from the reference record of this pathway):
General Info Phosphoglycerides (phospholipids) are major membrane lipids found in nature which have phosphate as their hydrophilic heads. In contrast, the plant plastid (including chloroplast) membrane only has phosphoglycerides as a minor constituent. Instead, glycosylglycerides (glycolipids) are the main membrane lipids, which have sugars as their hydrophilic heads. There are three important glycosylglycerides: monogalactosyldiacylglycerol (MGDG), digalactosyldiacylglycerol (DGDG), and sulfoquinovosyldiacylglycerol (SQDG, see sulfolipid biosynthesis). Both MGDG and DGDG have galactose as the sugar group and are also known as galactolipids. SQDG has sulfoquinovose as the sugar group and is thus known as sulfolipid. All these glycosylglycerides are synthesized within the chloroplast using diacylglycerol (DAG) as the substrate. In plants, DAG and DAG-derived glycosylglycerides are classified as either prokaryotic or eukaryotic. The prokaryotic pathway uses fatty acids synthesized de novo in plastids. Because of the substrate specificity of plastid acyltransferases, the DAG pool made from the prokaryotic pathway has 16-carbon fatty acids at the sn-2 position of glycerol backbone, and 18-carbon at the sn-1 position. The C18/C16 structure is similar to that of cyanobacteria glycerolipids and is called prokaryotic. In the eukaryotic pathway, fatty acids synthesized in plastids are exported to cytosol, and are used in endoplasmic reticulum for the synthesis of DAG. Because of the substrate specificity of ER isozyme acyltransferases, the DAG pool is highly enriched with 18-carbon fatty acids at sn-1 and sn-2 positions. The C18/C18 structure is only found in eukaryotic lipids, and is thus called eukaryotic. About this pathway In Arabidopsis, MGD1 and DGD1 are responsible for the bulk of MGDG and DGDG biosynthesis, respectively. MGD2, MGD3 and DGD2 are of conditional importance in glycolipid biosynthesis when the plants are under phosphate deprivation. In addition to MGDG and DGDG, under certain circumstances, plants can synthesize higher galactosylated forms of galactoglycerolipids by a galactolipid:galactolipid galactosyltransferase (GGGT). The GGGT activity is not detectable in plants under normal growth conditions. Since GGGT activity also generates a DAG molecule, by providing DAG, it is postulated to be involved in remodeling of MGDG or triacylglycerol biosynthesis in extreme conditions.
